# Glycerolipid metabolism - Mycoplasmoides fastidiosum
KEGG pathway mfd00561
Organism: Mycoplasmoides fastidiosum (Prokaryotes > Bacteria > Mycoplasmatota > Mycoplasmoides)
Projected from a reference pathway through KEGG orthologs, so not all of it need apply to this organism.
Class: Metabolism > Lipid metabolism

[Reactions]
  Glycerol => sn-Glycerol 3-phosphate. ATP + Glycerol <=> ADP + sn-Glycerol 3-phosphate (R00847, EC 2.7.1.30). Catalysed by glycerol kinase: glpK (NPA10_01465).
  Acyl-[acyl-carrier protein] => Acyl phosphate. Acyl-[acyl-carrier protein] + Orthophosphate <=> Acyl phosphate + Acyl-carrier protein (R12240, EC 2.3.1.274). Catalysed by phosphate acyltransferase: plsX (NPA10_03130).
